L-histidine biosynthesis in Saccharolobus shibatae

Class: Amino-acid biosynthesis. Proteins placed by automatic annotation (unreviewed entries).

Sub-pathway: L-histidine from 5-phospho-alpha-D-ribose 1-diphosphate
Step 1 of 9: ATP phosphoribosyltransferase (EC 2.4.2.17). Genes: hisG (J5U22_02839, A0A8F5C3J5)
  1-(5-phospho-beta-D-ribosyl)-ATP + diphosphate = 5-phospho-alpha-D-ribose 1-diphosphate + ATP [RHEA:18473]
Step 2 of 9: phosphoribosyl-ATP diphosphatase (EC 3.6.1.31). Genes: hisE (J5U22_02834, A0A8F5BXA3)
  1-(5-phospho-beta-D-ribosyl)-ATP + H2O = 1-(5-phospho-beta-D-ribosyl)-5'-AMP + diphosphate + H(+) [RHEA:22828]
Step 3 of 9: phosphoribosyl-AMP cyclohydrolase (EC 3.5.4.19). Genes: hisI (J5U22_02832, A0A8F5GXK4)
  1-(5-phospho-beta-D-ribosyl)-5'-AMP + H2O = 1-(5-phospho-beta-D-ribosyl)-5-[(5-phospho-beta-D-ribosylamino)methylideneamino]imidazole-4-carboxamide [RHEA:20049]
Step 5 of 9: imidazole glycerol-phosphate synthase (EC 4.3.2.10). Genes: hisF (J5U22_02836, A0A8F5H1X3)
  5-[(5-phospho-1-deoxy-D-ribulos-1-ylimino)methylamino]-1-(5-phospho-beta-D-ribosyl)imidazole-4-carboxamide + L-glutamine = D-erythro-1-(imidazol-4-yl)glycerol 3-phosphate + 5-amino-1-(5-phospho-beta-D-ribosyl)imidazole-4-carboxamide + L-glutamate + H(+) [RHEA:24793]
Step 5 of 9: imidazole glycerol-phosphate synthase (EC 4.3.2.10); glutaminase (EC 3.5.1.2). Genes: hisH (J5U22_02833, A0A8F5H0F6)
  5-[(5-phospho-1-deoxy-D-ribulos-1-ylimino)methylamino]-1-(5-phospho-beta-D-ribosyl)imidazole-4-carboxamide + L-glutamine = D-erythro-1-(imidazol-4-yl)glycerol 3-phosphate + 5-amino-1-(5-phospho-beta-D-ribosyl)imidazole-4-carboxamide + L-glutamate + H(+) [RHEA:24793]
  L-glutamine + H2O = L-glutamate + NH4(+) [RHEA:15889]
Step 6 of 9: imidazoleglycerol-phosphate dehydratase (EC 4.2.1.19). Genes: hisB (J5U22_02837, A0A8F5C391)
  D-erythro-1-(imidazol-4-yl)glycerol 3-phosphate = 3-(imidazol-4-yl)-2-oxopropyl phosphate + H2O [RHEA:11040]
Step 9 of 9: histidinol dehydrogenase (EC 1.1.1.23). Genes: hisD (J5U22_02835, A0A8F5BXA2)
  L-histidinol + 2 NAD(+) + H2O = L-histidine + 2 NADH + 3 H(+) [RHEA:20641]
